Acylcarnitine 5-Hydroxytrideca-7,9-dienoylcarnitine (SMP0124120, PW125576)

Organism: Homo sapiens
Category: Metabolic

Summary
5-Hydroxytrideca-7,9-dienoylcarnitine is an acylcarnitine. The general role of acylcarnitines is to transport acyl-groups, organic acids and fatty acids, from the cytoplasm into the mitochondria so that they can be broken down to produce energy. As part of this process, 5-hydroxytrideca-7,9-dienoic acid is first transported into the cell via the long-chain fatty acid transport protein 1 (FATP1). Once inside the cell it undergoes a reaction to form an acyl-CoA derivative called 5-hydroxytrideca-7,9-dienoyl-CoA. This reaction is facilitated by the long-chain fatty-acid CoA ligase 1 protein, which adds a CoA moiety to appropriate acyl groups. Many acyl-CoA groups will then further react with other zwitterionic compounds such as carnitine (to form acylcarnitines) and amino acids (to form acyl amides). The carnitine needed to form acylcarnitines inside the cell is transported into the cell by the organic cation/carnitine transporter 2. In forming an acylcarnitine derivative, 5-hydroxytrideca-7,9-dienoyl-CoA reacts with L-carnitine to form 5-hydroxytrideca-7,9-dienoylcarnitine. This reaction is catalyzed by carnitine O-palmitoyltransferase. This enzyme resides in the mitochondrial outer membrane. While this reaction takes place, the 5-hydroxytrideca-7,9-dienoylcarnitine is moved into the mitochondrial intermembrane space. Following the reaction, the newly synthesized acylcarnitine is transported into the mitochondrial matrix by a mitochondrial carnitine/acylcarnitine carrier protein found in the mitochondrial inner membrane. Once in the matrix, 5-hydroxytrideca-7,9-dienoylcarnitine can react with the carnitine O-palmitoyltransferase 2 enzyme found in the mitochondrial inner membrane to once again form 5-hydroxytrideca-7,9-dienoyl-CoA and L-carnitine. 5-Hydroxytrideca-7,9-dienoyl-CoA then enters into the mitochondrial beta-oxidation pathway to form aceytl-CoA. Acetyl-CoA can go on to enter the TCA cycle, or it can react with L-carnitine to form L-acetylcarnitine in a reaction catalyzed by Carnitine O-acetyltransferase. This reaction can occur in both directions, and L-acetylcarnitine and CoA can react to form acetyl-CoA and L-carnitine in certain circumstances. Finally, acetyl-CoA in the cytosol can be catalyzed by acetyl-CoA carboxylase 1 to form malonyl-CoA, which inhibits the action of carnitine O-palmitoyltransferase 1, thereby preventing 5-hydroxytrideca-7,9-dienoylcarnitine from forming and thereby preventing it from being transported into the mitochondria.

Reactions among these elements
1. Malonyl-CoA => Acetyl-CoA + Carbon dioxide; enzyme: Malonyl-CoA decarboxylase, mitochondrial (MLYCD)
2. Acetyl-CoA + L-Carnitine <=> L-Acetylcarnitine + Coenzyme A; enzyme: Carnitine O-acetyltransferase (CRAT)
3. L-Acetylcarnitine + L-Carnitine => Acetyl-CoA + Coenzyme A; enzyme: Carnitine O-acetyltransferase (CRAT)
4. Acetyl-CoA => Malonyl-CoA; enzyme: Acetyl-CoA carboxylase 1 (ACACA)

Proteins
Carnitine O-palmitoyltransferase 1, liver isoform (CPT1A, P50416); Long-chain fatty acid transport protein 1 (SLC27A1, Q6PCB7); Mitochondrial carnitine/acylcarnitine carrier protein (SLC25A20, O43772); Long-chain-fatty-acid--CoA ligase 1 (ACSL1, P33121); Acetyl-CoA carboxylase 1 (ACACA, Q13085); Malonyl-CoA decarboxylase, mitochondrial (MLYCD, O95822); Carnitine O-palmitoyltransferase 2, mitochondrial (CPT2, P23786); Carnitine O-acetyltransferase (CRAT, P43155); Transporter

Genes in the diagram
SLC22A5

Compounds and other labels in the diagram
Acetyl-CoA; Adenosine monophosphate; Adenosine triphosphate; Biotin; Carbon dioxide; Coenzyme A; Fatty Acids; L-Acetylcarnitine; L-Carnitine; Magnesium; Malonyl-CoA; Manganese; Pyrophosphate

References
PMID 1607358, PMID 8584017, PMID 14702039, PMID 12189492, PMID 7892212